Sulfoquinovose metabolism - Capsella rubella (pink shepherd's-purse)
KEGG pathway crb00566
Organism: Capsella rubella (pink shepherd's-purse) (Eukaryotes > Plants > Eudicots > Mustard family)
Genes are placed on KEGG's reference pathway by orthology. The organism may not use every step.

Sulfoquinovosyldiacylglycerol (SQDG) biosynthesis, glucose-1P => SQDG (module M01048, complete in this genome)
1. D-Glucose 1-phosphate => UDP-glucose. UTP + D-Glucose 1-phosphate <=> Diphosphate + UDP-glucose (R00289, EC 2.7.7.9). Catalysed by UTP---glucose-1-phosphate uridylyltransferase: 17886144.
2. UDP-glucose => UDP-6-sulfoquinovose. UDP-glucose + Sulfite <=> UDP-6-sulfoquinovose + H2O (R05775, EC 3.13.1.1). Catalysed by UDP-sulfoquinovose synthase: 17878819.
3. UDP-6-sulfoquinovose + 1,2-Diacyl-sn-glycerol => Sulfoquinovosyldiacylglycerol. UDP-6-sulfoquinovose + 1,2-Diacyl-sn-glycerol <=> Sulfoquinovosyldiacylglycerol + UDP (R06867). Catalysed by sulfoquinovosyltransferase: 17881635.

Further reactions
- (2R)-3-Sulfolactate <=> 3-Sulfopyruvate. (2R)-3-Sulfolactate + NAD+ <=> 3-Sulfopyruvate + NADH + H+ (R07136, EC 1.1.1.37). Catalysed by malate dehydrogenase: 111832567, 17874770, 17875863; malate dehydrogenase: 17885016, 17888110, 17893797, 17900923.

Modules complete in this genome
- Sulfoquinovosyldiacylglycerol (SQDG) biosynthesis, glucose-1P => SQDG (M01048)
